# Protein homeostasis > ubiquitin-proteasome system > N-degron pathways > Pro/N-degron pathway > GID ubiquitination complex > ubiquitin-conjugating component GID3

Organism: Petunia axillaris
Source: MapMan bin assignment (PLAZA 5.0)

Genes assigned to this bin (5):
Peaxi162Scf00008g02524, Peaxi162Scf00020g00088, Peaxi162Scf00074g02040, Peaxi162Scf00429g00126, Peaxi162Scf00496g00814

Identifier: 19.2.1.3.1.3
Parent bin: Protein homeostasis > ubiquitin-proteasome system > N-degron pathways > Pro/N-degron pathway > GID ubiquitination complex
